Exchange and demand reactions in Prosthecomicrobium hirschii 16
Subsystem of EMBL GEMs Prosthecomicrobium hirschii 16, a genome-scale metabolic model of Prosthecomicrobium hirschii 16. It holds 152 reactions.

Boundary reactions, extracellular space, both ways: D-Glucose; H2O; H+; 2-Phosphoglycolate; L-Leucine; 3 Hydroxyphenylacetic acid; 4-Hydroxybenzaldehyde; L-Alanine; Chloride; 5-Methylthio-D-ribose; Dextrin; 4-Aminobutanoate; Acetaldehyde; Acetate; Choline; Phosphate; Inosine; Ammonium; Agmatine; L-Malate; L-Asparagine; D-Alanine; L-Glutamine; Glycine; L-Threonine; Maltose; N-Acetyl-D-glucosamine(anhydrous)N-Acetylmuramic acid; D Arabinose; Fe3+; L-Lysine; L-Aspartate; Arsenite; Arsenate; Potassium; L-Proline; Methanol; Butanesulfonate; Butanesulfonate; Butyrate (n-C4:0); Benzyl alcohol; Benzoate; Calcium; Catechol; Choline sulfate; Citrate; Magnesium; Mn2+; Co2+; Zinc; Succinate; Formate; CO2; Cu2+; Cu+; Cyanate; O2; L-Glutamate; Diacetyl; Decanoate (n-C10:0); Deoxycytidine; Deoxyribose; D-Galacturonate; Ethanolamine; Ethanesulfonate; Ethanesulfonate; Ethanol; H2; Fe2+; Enterochelin; Fe-enterobactin; D-Fructose; L-Fucose; Fumarate; Sn-Glycero-3-phosphocholine; D-Galactose; D-Galactonate; D-Galactarate; Reduced glutathione; D-Glucuronate; Glycerol 3-phosphate; Glycine betaine; Glycerol 2-phosphate; Glycerol; Guanine; Hydrogen sulfide; 3-hydroxycinnamic acid; Hexanesulfonate; L-Histidine; 4-Hydroxyphenylacetate; 3-(3-hydroxy-phenyl)propionate; Hypoxanthine; Taurine; Isobutyrate; L-Isoleucine; Isethionic acid; Isethionate; KDO(2)-lipid IV(A); Lactose; D-Malate; Maltoheptaose; Two linked disacharide pentapeptide murein units (uncrosslinked, middle of chain); Two disacharide linked murein units, pentapeptide crosslinked tetrapeptide (A2pm->D-ala) (middle of chain); Three disacharide linked murein units (pentapeptide crosslinked tetrapeptide (A2pm->D-ala) tetrapeptide corsslinked tetrapeptide (A2pm->D-ala)) (middle of chain); Two disacharide linked murein units, tetrapeptide corsslinked tetrapeptide (A2pm->D-ala) (middle of chain); Three disacharide linked murein units (tetrapeptide crosslinked tetrapeptide (A2pm->D-ala) & tetrapeptide corsslinked tetrapeptide (A2pm->D-ala)) (middle of chain); Two linked disacharide pentapeptide and tetrapeptide murein units (uncrosslinked, middle of chain); Two linked disacharide tetrapeptide murein units (uncrosslinked, middle of chain); Two linked disacharide tetrapeptide and tripeptide murein units (uncrosslinked, middle of chain); Two linked disacharide pentapeptide and tripeptide murein units (uncrosslinked, middle of chain); Melibiose; L-Methionine; Molybdate; Methanesulfonate; Nicotinate; Nitrite; Nitrate; Oxaloacetate; Undecaprenyl diphosphate galactose-rhamnose-mannose-abequose-acetyl; Octanoate (n-C8:0); Orotate; Phenylacetic acid; Phthiocerol dimycocerosate A (Mtb); Propionate (n-C3:0); L-Prolinylglycine; Putrescine; Pyridoxine; Pyruvate; Sulfate; L-Valine; Ribitol; Spermidine; D-Ribose; Salmochelin-S4-Fe-III; Salmochelin-S4; Sulfite; Sulfur; Sulfoacetate; Sulfoacetate; D-tartrate; L-tartrate; Thiamin; Toluene; Trehalose; Thiosulfate; Vanillate; D-Xylose.
Boundary reactions, cytosol, leaves the system: 5'-deoxyribose; Aminoacetaldehyde; Bis-molybdopterin guanine dinucleotide; Heme O; Lipoate (protein bound); Siroheme.